MapMan bin: Carbohydrate metabolism > nucleotide sugar biosynthesis > GDP-L-fucose biosynthesis
Species: Vanilla planifolia
Database: MapMan bin assignment (PLAZA 5.0)
Identifier: 3.13.2
Parent bin: Carbohydrate metabolism > nucleotide sugar biosynthesis
Child terms with annotated genes: Carbohydrate metabolism > nucleotide sugar biosynthesis > GDP-L-fucose biosynthesis > de novo biosynthesis (2); Carbohydrate metabolism > nucleotide sugar biosynthesis > GDP-L-fucose biosynthesis > salvage biosynthesis (1)

Carbohydrate metabolism > nucleotide sugar biosynthesis > GDP-L-fucose biosynthesis > de novo biosynthesis (2):
HPP92_020611, HPP92_002104

Carbohydrate metabolism > nucleotide sugar biosynthesis > GDP-L-fucose biosynthesis > salvage biosynthesis (1):
- HPP92_015094
